S-adenosylmethioninamine biosynthesis in Rhynchosporium agropyri

Class: Amine and polyamine biosynthesis. Proteins placed by automatic annotation (unreviewed entries).

Other members. Genes: RAG0_11836 (A0A1E1L660)
